Clusters of the STRING functional association network
Organism: Streptococcus iniae

Glycosyltransferase like family 2, and TRAM domain: APD31344.1, APD31345.1, APD31347.1, APD31348.1, APD31349.1
Mostly uncharacterized, incl. Glycerol metabolic process, and NAD biosynthetic process: mrnC, APD31262.1, APD31263.1, APD31264.1, APD31265.1, APD31266.1, APD31321.1, APD31322.1, APD31460.1, APD31952.1, lspA, APD31954.1, APD31956.1, APD31958.1, APD31960.1, APD31961.1, APD31962.1, APD32063.1, whiA, APD32065.1, APD32066.1, APD32067.1, APD32331.1, metN, APD32333.1, APD32334.1, APD32336.1, APD32337.1, APD32338.1, tmcAL, APD32340.1, APD32341.1, APD32343.1, nadD, yhbY, APD32347.1, APD32406.1
Mixed, incl. Glycerol metabolic process, and NAD biosynthetic process: mrnC, APD31262.1, APD31263.1, APD31264.1, APD31265.1, APD31266.1, APD31321.1, APD31322.1, APD31460.1, APD32063.1, whiA, APD32065.1, APD32066.1, APD32067.1, APD32331.1, metN, APD32333.1, APD32334.1, APD32336.1, APD32337.1, APD32338.1, tmcAL, APD32340.1, APD32341.1, APD32343.1, nadD, yhbY, APD32347.1, APD32406.1
Mixed, incl. DegV, and Dipeptidase: mrnC, APD31262.1, APD31263.1, APD31264.1, APD31265.1, APD31266.1, APD31321.1, APD31322.1, APD31460.1, APD32063.1, whiA, APD32065.1, APD32066.1, APD32067.1, APD32406.1
Mixed, incl. DegV, and DhaL domain: mrnC, APD31262.1, APD31263.1, APD31264.1, APD31265.1, APD31266.1, APD31321.1, APD31322.1, APD31460.1, APD32406.1
DegV, and DhaL domain: APD31266.1, APD31321.1, APD31322.1, APD31460.1, APD32406.1
Mixed, incl. Ribonuclease III family, and RNA 2-O ribose methyltransferase substrate binding: mrnC, APD31262.1, APD31263.1, APD31264.1, APD31265.1
Mixed, incl. Dipeptidase, and Regulation of RNA stability: APD32063.1, whiA, APD32065.1, APD32066.1, APD32067.1
Mixed, incl. NAD biosynthetic process, and RNA capping: APD32331.1, metN, APD32333.1, APD32334.1, APD32336.1, APD32337.1, APD32338.1, tmcAL, APD32340.1, APD32341.1, APD32343.1, nadD, yhbY, APD32347.1
Mixed, incl. NAD biosynthetic process, and RNA capping: tmcAL, APD32340.1, APD32341.1, APD32343.1, nadD, yhbY, APD32347.1
Mixed, incl. RNA pseudouridylate synthase, and LysR, substrate-binding: APD31952.1, lspA, APD31954.1, APD31956.1, APD31958.1, APD31960.1, APD31961.1, APD31962.1
Mixed, incl. Branched-chain amino acid transport, and RNA phosphodiester bond hydrolysis, endonucleolytic: rsmI, APD32854.1, APD32262.1, APD32265.1, APD32266.1, APD32267.1, APD32855.1, APD32856.1, APD32268.1, APD32269.1, APD32270.1, APD32271.1, rny, rnj-2, APD32681.1, tadA, APD32683.1, APD32871.1, APD32685.1
Mixed, incl. Branched-chain amino acid transport, and rRNA (cytosine) methyltransferase activity: rsmI, APD32854.1, APD32265.1, APD32266.1, APD32267.1, APD32855.1, APD32856.1, APD32268.1, APD32269.1, APD32270.1, APD32271.1
Branched-chain amino acid transport, and ABC transporter, permease: APD32266.1, APD32267.1, APD32855.1, APD32856.1, APD32268.1
Mixed, incl. MafB19-like deaminase, and tRNA 3-trailer cleavage: APD32681.1, tadA, APD32683.1, APD32871.1, APD32685.1
Mixed, incl. Arginine metabolic process, and C4-dicarboxylate anaerobic carrier: argR, arcA, argF, APD31412.1, APD31413.1, arcC, APD31559.1, APD32256.1, APD32257.1, APD32259.1, cutC-2, APD32602.1, APD32603.1, APD32604.1, rsgA, APD32607.1, arcC-2, argF-2, argH, argG, APD32760.1, APD32762.1, APD32765.1, argR-3
Arginine metabolic process, and C4-dicarboxylate anaerobic carrier: argR, arcA, argF, APD31412.1, APD31413.1, arcC, APD31559.1, APD32602.1, APD32603.1, APD32604.1, rsgA, APD32607.1, arcC-2, argF-2, argH, argG
Arginine catabolic process, and Carbamate kinase: arcA, argF, APD31412.1, APD31413.1, arcC
RNA polymerase, and Sigma-70 region 2: rpoA, rpoB, rpoC, APD31162.1, sigA, rpoZ
Mixed, incl. Thiamine metabolism, and Carbamate kinase: APD32602.1, APD32603.1, APD32604.1, rsgA, APD32607.1, arcC-2, argF-2
Mixed, incl. Protein complex oligomerization, and Arsenate reductase activity: APD32256.1, APD32257.1, APD32259.1, cutC-2, APD32760.1, APD32762.1, APD32765.1, argR-3
Mixed, incl. Peptidase U32, and tRNA (uracil) methyltransferase activity: APD31496.1, APD31497.1, APD31498.1, pepF, APD31500.1, APD31501.1, APD31502.1, APD31572.1, APD31573.1, trmFO, APD31972.1, APD32116.1, APD32117.1, APD32118.1, mapZ, APD32371.1
Mixed, incl. HAD hydrolase, subfamily IA, and Oligopeptidase F: APD31496.1, APD31497.1, APD31498.1, pepF, APD31500.1, APD31501.1
Mixed, incl. THUMP domain, and MnmG, N-terminal domain: APD31572.1, APD31573.1, trmFO, APD31972.1, mapZ, APD32371.1
Mixed, incl. Phosphorelay signal transduction system, and MacB, ATP-binding domain: APD31183.1, APD31184.1, APD31185.1, APD31186.1, APD31187.1, BMF34_01465, APD31202.1, APD31552.1, APD31553.1, APD31554.1, APD31555.1, APD32839.1, APD31741.1, APD31742.1, APD31743.1, APD31760.1, APD31761.1, APD31803.1, APD31804.1, APD31805.1, APD31806.1, APD31807.1, APD31946.1, APD31947.1, APD31948.1, APD31949.1, APD32135.1, APD32136.1, APD32158.1, vicK, APD32160.1, APD32860.1, APD32322.1, APD32356.1, APD32357.1, APD32358.1, APD32359.1, APD32360.1, pknB, APD32362.1, APD32363.1, fmt, priA, BMF34_09070, APD32715.1, APD32778.1, APD32779.1
Phosphorelay signal transduction system, and NusB family: APD31186.1, APD31187.1, BMF34_01465, APD31202.1, APD31760.1, APD31761.1, APD32135.1, APD32136.1, APD32158.1, vicK, APD32160.1, APD32860.1, APD32322.1, APD32356.1, APD32357.1, APD32358.1, APD32359.1, APD32360.1, pknB, APD32362.1, APD32363.1, fmt, priA, BMF34_09070, APD32715.1, APD32778.1, APD32779.1
Signal transduction histidine kinase, dimerisation/phosphoacceptor domain, and OmpR/PhoB-type DNA-binding domain: APD31186.1, APD31187.1, BMF34_01465, APD31202.1, APD31760.1, APD31761.1, APD32135.1, APD32136.1, APD32158.1, vicK, APD32160.1, APD32860.1, APD32322.1, APD32778.1, APD32779.1
Two-component regulatory system, and Signal transduction histidine kinase, dimerisation/phosphoacceptor domain: APD31186.1, APD31187.1, BMF34_01465, APD31202.1, APD32135.1, APD32136.1, APD32778.1, APD32779.1
Mixed, incl. NusB family, and Histidine kinase: APD32356.1, APD32357.1, APD32358.1, APD32359.1, APD32360.1, pknB, APD32362.1, APD32363.1, fmt, priA
Mixed, incl. Histidine kinase, and Peptidyl-proline modification: APD32356.1, APD32357.1, APD32358.1, APD32359.1, APD32360.1
Mixed, incl. NusB family, and Primosome: pknB, APD32362.1, APD32363.1, fmt, priA
Mixed, incl. MacB, ATP-binding domain, and ABC3 transporter permease protein domain: APD31183.1, APD31184.1, APD31185.1, APD31552.1, APD31553.1, APD31554.1, APD31555.1, APD32839.1, APD31741.1, APD31742.1, APD31743.1, APD31803.1, APD31804.1, APD31805.1, APD31806.1, APD31807.1, APD31946.1, APD31947.1, APD31948.1, APD31949.1
Mixed, incl. MacB, ATP-binding domain, and ABC3 transporter permease protein domain: APD31183.1, APD31184.1, APD31185.1, APD31741.1, APD31742.1, APD31743.1, APD31803.1, APD31804.1, APD31805.1, APD31806.1, APD31807.1, APD31946.1, APD31947.1, APD31948.1, APD31949.1
Mixed, incl. MacB, ATP-binding domain, and ABC3 transporter permease protein domain: APD31741.1, APD31742.1, APD31743.1, APD31946.1, APD31947.1, APD31948.1, APD31949.1
Mixed, incl. PASTA domain, and FtsX-like permease family: APD31803.1, APD31804.1, APD31805.1, APD31806.1, APD31807.1
Mixed, incl. Transposase activity, and ABC transporter-like, conserved site: APD31552.1, APD31553.1, APD31554.1, APD31555.1, APD32839.1
Mixed, incl. ABC-2 family transporter protein, and ABC transporter-like, ATP-binding domain: APD31158.1, APD31159.1, APD31160.1, APD31161.1, BMF34_01440, APD31199.1, APD31360.1, APD31361.1, APD31362.1, APD31363.1, APD31364.1, APD31377.1, APD31378.1, APD31557.1, APD31714.1, APD31715.1, APD31716.1, APD32635.1, APD32636.1, APD32637.1, APD32638.1
Mixed, incl. ABC-2 family transporter protein, and Histidine kinase: APD31158.1, APD31159.1, APD31160.1, APD31161.1, BMF34_01440, APD31199.1, APD31377.1, APD31378.1, APD31714.1, APD31715.1, APD31716.1, APD32635.1, APD32636.1, APD32637.1, APD32638.1
Mixed, incl. ABC-2 type transporter, and ABC-2 family transporter protein: APD31377.1, APD31378.1, APD32635.1, APD32636.1, APD32637.1, APD32638.1
Mixed, incl. ABC-2 family transporter protein, and Helix_turn_helix gluconate operon transcriptional repressor: BMF34_01440, APD31199.1, APD31714.1, APD31715.1, APD31716.1
